One subsystem of KBase model GCF_000019485.1, a genome-scale metabolic model of Picosynechococcus sp. PCC 7002: 5 reactions and 7 genes.
The model file names no subsystems; reactions are grouped by the subsystem or pathway that their identifiers have in BiGG, VMH, KEGG or MetaCyc, so a group may be only a fragment of its pathway.

1. carbonate hydro-lyase (carbon-dioxide-forming), EC 4.2.1.1
   H+ + H2CO3 <=> H2O + CO2  (cytosol)
   Genes: SYNPCC7002_RS09970 and SYNPCC7002_RS12390 and SYNPCC7002_RS05465

2. Ammonia:ferredoxin oxidoreductase, EC 1.7.7.1
   2 H2O + NH3 + 6 Oxidizedferredoxin <=> 8 H+ + Nitrite + 6 Reducedferredoxin  (cytosol)
   Genes: SYNPCC7002_RS09150

3. ammonium-hydroxide:NADP+ oxidoreductase, EC 1.6.6.-, 1.7.1.15, 1.7.1.4
   3 NADH + 5 H+ + Nitrite => 2 H2O + 3 NAD + NH3  (cytosol)
   Genes: SYNPCC7002_RS06570

4. Cyanate C-N-lyase, EC 4.2.1.104
   H+ + H2CO3 + Cyanate <=> CO2 + Carbamate  (cytosol)
   Genes: SYNPCC7002_RS03210 and SYNPCC7002_RS04310

5. carbamate hydro-lyase, EC 3.5.1.110, 4.2.1.104
   2 H+ + Carbamate <=> CO2 + NH3  (cytosol)
   Genes: SYNPCC7002_RS03210 and SYNPCC7002_RS04310

Genes: SYNPCC7002_RS06570, SYNPCC7002_RS03210, SYNPCC7002_RS04310, SYNPCC7002_RS09970, SYNPCC7002_RS12390, SYNPCC7002_RS05465, SYNPCC7002_RS09150

Subsystem: Nitrogen metabolism